Organism: Ruminiclostridium papyrosolvens DSM 2782. Proteins placed by automatic annotation (unreviewed entries).

Sub-pathway: L-homocysteine from S-adenosyl-L-homocysteine
Step 1 of 1: adenosylhomocysteinase (EC 3.13.2.1). Genes: ahcY (Cpap_0940, F1TH87)
  S-adenosyl-L-homocysteine + H2O = L-homocysteine + adenosine [RHEA:21708]

Pathway: L-homocysteine biosynthesis (amino-acid biosynthesis) in Ruminiclostridium papyrosolvens DSM 2782.
